One subsystem of EMBL GEMs Halalkalibacillus halophilus DSM 18494, a genome-scale metabolic model of Halalkalibacillus halophilus DSM 18494: 7 reactions and 7 genes.
The model file names no subsystems; reactions are grouped by the subsystem or pathway that their identifiers have in BiGG, VMH, KEGG or MetaCyc, so a group may be only a fragment of its pathway.

1. Acetyl-CoA synthetase, EC 6.2.1.1
   Acetate + ATP + Coenzyme A => Acetyl-CoA + AMP + Diphosphate  (cytosol)
   Genes: WP_027964414.1 or WP_084500499.1 or (WP_027964414.1 and WP_027964932.1)

2. Acetaldehyde dehydrogenase (acetylating), EC 1.2.1.10
   Acetaldehyde + Coenzyme A + Nicotinamide adenine dinucleotide <=> Acetyl-CoA + H+ + Nicotinamide adenine dinucleotide - reduced  (cytosol)
   Genes: WP_084500833.1

3. D-Lactaldehyde NAD+ oxidoreductase (glutathione-formylating)
   Reduced glutathione + D-Lactaldehyde + Nicotinamide adenine dinucleotide <=> H+ + (R)-S-Lactoylglutathione + Nicotinamide adenine dinucleotide - reduced  (cytosol)

4. D-lactate dehydrogenase, EC 1.1.1.28
   D-Lactate + Nicotinamide adenine dinucleotide <=> H+ + Nicotinamide adenine dinucleotide - reduced + Pyruvate  (cytosol)

5. Oxaloacetate decarboxylase, EC 4.1.1.3
   H+ + Oxaloacetate => CO2 + Pyruvate  (cytosol)
   Genes: WP_027963302.1

6. Alcohol dehydrogenase  reverse rxn  acetaldehyde   ethanol, EC 1.1.1.71
   Acetaldehyde + H+ + Nicotinamide adenine dinucleotide - reduced => Ethanol + Nicotinamide adenine dinucleotide  (cytosol)
   Genes: WP_027962964.1

7. Alcohol dehydrogenase (ethanol), EC 1.1.1.71
   Ethanol + Nicotinamide adenine dinucleotide <=> Acetaldehyde + H+ + Nicotinamide adenine dinucleotide - reduced  (cytosol)
   Genes: WP_027962964.1 or WP_027964668.1 or WP_084500833.1

Genes: WP_084500833.1, WP_027964414.1, WP_084500499.1, WP_027964932.1, WP_027962964.1, WP_027964668.1, WP_027963302.1

Subsystem: Pyruvate metabolism